One subsystem of Gut microbiome atlas model msp_1839, a genome-scale metabolic model of unclassified Muribaculaceae (metagenomic species pangenome msp_1839): 23 reactions.
The model file names no subsystems; reactions are grouped by the subsystem or pathway that their identifiers have in BiGG, VMH, KEGG or MetaCyc, so a group may be only a fragment of its pathway.

- Acetyl-CoA + L-Serine => CoA + O-Acetyl-L-serine in the cytosol. serine O-acetyltransferase (EC 2.3.1.30), no gene assigned.
- L-Serine <=> H2O + Dehydroalanine in the cytosol. L-Serine hydro-lyase (deaminating) (EC 4.3.1.17), no gene assigned.
- H2O + L-Cysteine => NH3 + Pyruvate + H2S in the cytosol. L-Cysteine L-homocysteine-lyase (deaminating) (EC 4.1.99.1, 4.4.1.1, 4.4.1.8), no gene assigned.
- H2O + L-Cystine <=> NH3 + Pyruvate + Thiocysteine in the cytosol. L-Cystine Lysteine-lyase (deaminating) (EC 4.4.1.1, 4.4.1.8), no gene assigned.
- O2 + L-Cysteine => H+ + 3-Sulfinoalanine in the cytosol. L-Cysteine:oxygen oxidoreductase (EC 1.13.11.20), no gene assigned.
- H+ + 3-Sulfinoalanine <=> L-Alanine + Sulfur dioxide in the cytosol. 3-Sulfino-L-alanine 4-carboxy-lyase (EC 4.1.1.12), no gene assigned.
- Acetyl-CoA + L-Homoserine => CoA + O-Acetyl-L-homoserine in the cytosol. Acetyl-CoA:L-homoserine O-acetyltransferase (EC 2.3.1.31), no gene assigned.
- Succinyl-CoA + L-Homoserine => CoA + O-Succinyl-L-homoserine in the cytosol. Succinyl-CoA:L-homoserine O-succinyltransferase (EC 2.3.1.46), no gene assigned.
- Acetate + S-sulfocysteine => H2S2O3 + O-Acetyl-L-serine in the cytosol. O3-Acetyl-L-serine acetate-lyase (adding hydrogen sulfide) (EC 2.5.1.47, 2.5.1.48), no gene assigned.
- H2O + L-Cysteate => NH3 + Pyruvate + Sulfite in the cytosol. L-cysteate bisulfite-lyase (deaminating) (EC 4.4.1.25), no gene assigned.
- H2O + ATP + L-Methionine <=> Phosphate + PPi + S-Adenosyl-L-methionine in the cytosol. ATP:L-methione S-adenosyltransferase (EC 2.5.1.6), no gene assigned.
- S-Adenosyl-L-methionine + H+ => CO2 + S-Adenosylmethioninamine in the cytosol. S-Adenosyl-L-methionine carboxy-lyase (EC 4.1.1.50), no gene assigned.
- Putrescine + S-Adenosylmethioninamine => H+ + 5-Methylthioadenosine + Spermidine in the cytosol. S-Adenosylmethioninamine:putrescine 3-aminopropyltransferase (EC 2.5.1.16), no gene assigned.
- H2O + 5-Methylthioadenosine <=> Adenine + 5-Methylthio-D-ribose in the cytosol. Methylthioadenosine methylthioribohydrolase (EC 3.2.2.16, 3.2.2.9), no gene assigned.
- H2O + S-Adenosyl-homocysteine <=> Adenine + S-Ribosylhomocysteine in the cytosol. S-Adenosyl-L-homocysteine homocysteinylribohydrolase (EC 3.2.2.9), no gene assigned.
- Phosphate + H+ + 5-Methylthioadenosine <=> Adenine + methylthioribose-1-phosphate in the cytosol. 5'-Methylthioadenosine:orthophosphate (EC 2.4.2.28), no gene assigned.
- methylthioribose-1-phosphate <=> methylthioribulose-1-phosphate in the cytosol. 5-Methylthio-5-deoxy-D-ribose-1-phosphate ketol-isomerase (EC 5.3.1.23), no gene assigned.
- methylthioribulose-1-phosphate => H2O + 2,3-diketo5-methylthio-1-phosphopentane in the cytosol. S-Methyl-5-thio-D-ribulose-1-phosphate hydro-lyase (EC 4.2.1.109), no gene assigned.
- S-Adenosyl-L-methionine + DNA cytosine => S-Adenosyl-homocysteine + H+ + DNA 5-methylcytosine in the cytosol. S-Adenosyl-L-methionine:DNA (cytosine-5-)-methyltransferase (EC 2.1.1.37), no gene assigned.
- 2-Oxoglutarate + L-Cysteine <=> L-Glutamate + Mercaptopyruvate in the cytosol. L-Cysteine:2-oxoglutarate aminotransferase (EC 2.6.1.3, 2.6.1.1), no gene assigned.
- 2-Oxoglutarate + L-Cysteate <=> L-Glutamate + 3-Sulfopyruvate in the cytosol. L-Cysteate:2-oxoglutarate aminotransferase (EC 2.6.1.1), no gene assigned.
- L-Glutamate + 3-Sulfinopyruvate => 2-Oxoglutarate + 3-Sulfinoalanine in the cytosol. 3-Sulfino-L-alanine:2-oxoglutarate aminotransferase (EC 2.6.1.1), no gene assigned.
- L-Glutamate + 4-methylthio 2-oxobutyrate <=> 2-Oxoglutarate + L-Methionine in the cytosol. 2-keto-4-methylthiobutyrate transamination (EC 2.6.1.5, 2.6.1.57), no gene assigned.

Subsystem: Cysteine and methionine metabolism